(S)-3-hydroxy-3-methylglutaryl-CoA degradation in Neoundibacterium parvum

Class: Metabolic intermediate metabolism. Proteins placed by automatic annotation (unreviewed entries).

Sub-pathway: acetoacetate from (S)-3-hydroxy-3-methylglutaryl-CoA
Step 1 of 1: hydroxymethylglutaryl-CoA lyase (EC 4.1.3.4). Genes: EJN92_08240 (A0A3Q9BQY9)
  (3S)-3-hydroxy-3-methylglutaryl-CoA = acetoacetate + acetyl-CoA [RHEA:24404]
